Efcab3
Organism: Rattus norvegicus (translated from human by orthology)
Evidence: text mining, prediction, high-throughput screens or automatic expansion of pathway diagrams; not curated as such by hand
Identifier: A0A8I6AI24

Text-mined or predicted regulation:
- Transcription factors without a cited paper, each regulates transcription of Efcab3: A6IHU9, Gata3 [PAZAR, DoRothEA confidence D]; Satb1 [ReMap, DoRothEA confidence D]